MapMan bin: Protein homeostasis > ubiquitin-proteasome system > ubiquitin-fold protein deconjugation > ubiquitin deconjugation > UBP deubiquitinase activities > deubiquitinase (UBP5/8-11)
Species: Zea mays
Database: MapMan bin assignment (PLAZA 5.0)
Identifier: 19.2.3.1.1.3
Parent bin: Protein homeostasis > ubiquitin-proteasome system > ubiquitin-fold protein deconjugation > ubiquitin deconjugation > UBP deubiquitinase activities

Genes assigned to this bin (4):
LOC100384307, LOC103638427, LOC103646933, LOC103650275
